L-cysteine biosynthesis in Exiguobacterium sp. AT1b

Class: Amino-acid biosynthesis. Proteins placed by automatic annotation (unreviewed entries).

Sub-pathway: L-cysteine from L-serine
Step 1 of 2: serine O-acetyltransferase (EC 2.3.1.30). Genes: EAT1b_1655 (C4KZR8)
  L-serine + acetyl-CoA = O-acetyl-L-serine + CoA [RHEA:24560]
Step 2 of 2: cysteine synthase (EC 2.5.1.47). Genes: EAT1b_1673 (C4KZT6)
  O-acetyl-L-serine + hydrogen sulfide = L-cysteine + acetate [RHEA:14829]
